MapMan bin: Protein translocation > nucleus > nucleocytoplasmic transport > nuclear transport receptor activities > import karyopherin (IMB3)
Species: Manihot esculenta
Database: MapMan bin assignment (MapMan store resource 540)
Identifier: 23.5.2.1.3
Parent bin: Protein translocation > nucleus > nucleocytoplasmic transport > nuclear transport receptor activities

Genes assigned to this bin (4):
LOC110622707, LOC110627315, LOC110627649, LOC110601741
